Protein biosynthesis > ribosome biogenesis > small ribosomal subunit (SSU) > SSU processome > pre-40S ribosomal subunit nuclear assembly > assembly factor (UTP7)
Sequoiadendron giganteum, MapMan bin assignment (PLAZA 5.0)

Identifier: 17.1.3.2.1.10
Parent bin: Protein biosynthesis > ribosome biogenesis > small ribosomal subunit (SSU) > SSU processome > pre-40S ribosomal subunit nuclear assembly

Genes assigned to this bin (1):
- SEGI_20556
